Selenocysteinyl-tRNA(Sec) biosynthesis in Alloyangia pacifica

Class: Aminoacyl-tRNA biosynthesis. Proteins placed by automatic annotation (unreviewed entries).

Sub-pathway: L-seryl-tRNA(Sec) from L-serine and tRNA(Sec)
Step 1 of 1: serine--tRNA ligase (EC 6.1.1.11). Genes: serS (SAMN04488050_12626, A0A1I6WL86)
  tRNA(Ser) + L-serine + ATP = L-seryl-tRNA(Ser) + AMP + diphosphate + H(+) [RHEA:12292]
  tRNA(Sec) + L-serine + ATP = L-seryl-tRNA(Sec) + AMP + diphosphate + H(+) [RHEA:42580]
